# ABC transporters - Saccharolobus sp. A20
KEGG pathway sula02010
Organism: Saccharolobus sp. A20 (Prokaryotes > Archaea > Thermoproteota > Saccharolobus)
Derived from the reference map by orthology, which does not show that the pathway is active here.
Class: Environmental Information Processing > Membrane transport

Interactions and regulation (reference wiring, genes placed by orthology):
  Key: -> activation, -| inhibition, => induced expression, =| repressed expression, --- binding, -+- dissociation, ..> indirect effect, -/- lost interaction, ... state change.
  Molybdate/Tungstate is linked to the complex of BFU36_03995 [wtpC] + BFU36_01335 [wtpB] + BFU36_01340 [wtpA] (relation type not given)
  Maltose/Maltodextrin is linked to BFU36_00870 [msmX]/BFU36_09290 [msmX] (relation type not given)
  Galactose oligosaccharide/Cyclomaltodextrin/Maltodextrin is linked to the complex of BFU36_00870 [msmX]/BFU36_09290 [msmX] + BFU36_00865 [ganQ] + BFU36_00860 [ganP] + BFU36_00855 [cycB] (relation type not given)
  Melibiose/Raffinose/Isomaltotriose is linked to BFU36_00870 [msmX]/BFU36_09290 [msmX] (relation type not given)
  Mannitol/D-Sorbitol is linked to BFU36_00870 [msmX]/BFU36_09290 [msmX] (relation type not given)
  Sucrose/Maltose/alpha,alpha-Trehalose is linked to BFU36_00870 [msmX]/BFU36_09290 [msmX] (relation type not given)
  alpha,alpha-Trehalose is linked to the complex of BFU36_00560 [treV] + BFU36_00565 [treU] + BFU36_00570 [treT] + BFU36_00575 [treS] (relation type not given)
  Cellobiose is linked to BFU36_00870 [msmX]/BFU36_09290 [msmX] (relation type not given)
  alpha-1,5-L-Arabinobiose/alpha-1,5-L-Arabinotriose/alpha-1,5-L-Arabinotetraose is linked to BFU36_00870 [msmX]/BFU36_09290 [msmX] (relation type not given)
  Chitobiose is linked to BFU36_00870 [msmX]/BFU36_09290 [msmX] (relation type not given)
  D-Glucose/L-Arabinose is linked to the complex of BFU36_07300 [glcV]/BFU36_07455 [glcV]/BFU36_08120 [glcV] + BFU36_07450 [glcU]/BFU36_08125 [glcU] + BFU36_07445 [glcT]/BFU36_08130 [glcT] + BFU36_07310 [glcS] group (BFU36_07310 [glcS], BFU36_07330 [glcS], BFU36_07440 [glcS], BFU36_08135 [glcS]) (relation type not given)
  D-Glucose/D-Mannose is linked to BFU36_00870 [msmX]/BFU36_09290 [msmX] (relation type not given)
  Biotin is linked to BFU36_11690 [ecfT] (relation type not given)

Genes:
  BFU36_01340: ABC transporter substrate-binding protein [K15495]
  BFU36_01335: sulfate ABC transporter permease [K15496]
  BFU36_03995: sugar ABC transporter ATP-binding protein [K15497; EC 7.3.2.5, 7.3.2.6]
  BFU36_00870: ABC transporter [K10112; EC 7.5.2.-]
  BFU36_09290: sugar ABC transporter ATP-binding protein [K10112; EC 7.5.2.-]
  BFU36_00855: sugar ABC transporter substrate-binding protein [K15770]
  BFU36_00860: sugar ABC transporter permease [K15771]
  BFU36_00865: sugar ABC transporter permease [K15772]
  BFU36_00575: sugar ABC transporter substrate-binding protein [K17311]
  BFU36_00570: sugar ABC transporter permease [K17312]
  BFU36_00565: sugar ABC transporter permease [K17313]
  BFU36_00560: ABC transporter [K17314]
  BFU36_07310: ABC transporter substrate-binding protein [K10196]
  BFU36_07330: ABC transporter substrate-binding protein [K10196]
  BFU36_07440: sugar ABC transporter substrate-binding protein [K10196]
  BFU36_08135: ABC transporter substrate-binding protein [K10196]
  BFU36_07445: sugar ABC transporter permease [K10197]
  BFU36_08130: sugar ABC transporter permease [K10197]
  BFU36_07450: arabinose ABC transporter permease [K10198]
  BFU36_08125: arabinose ABC transporter permease [K10198]
  BFU36_07300: sugar ABC transporter ATP-binding protein [K10199]
  BFU36_07455: sugar ABC transporter ATP-binding protein [K10199]
  BFU36_08120: sugar ABC transporter ATP-binding protein [K10199]
  BFU36_11690: cobalt ABC transporter [K16785]
